Organism: Capsella grandiflora
Source: PlantRegMap
Method: promoter motif matches that lie in conserved elements or pass the FunTFBS conservation filter

Targets with a functional binding site (FunTFBS) (42):
Cagra.0003s0001, Cagra.0114s0052, Cagra.0134s0006, Cagra.0147s0022, Cagra.0244s0005, Cagra.0342s0027, Cagra.0402s0049, Cagra.0487s0012, Cagra.0495s0062, Cagra.0569s0017, Cagra.0736s0033, Cagra.0779s0013, Cagra.0884s0011, Cagra.0884s0012, Cagra.0888s0033, Cagra.0922s0010, Cagra.0926s0098, Cagra.1062s0061, Cagra.11502s0011, Cagra.1209s0011, Cagra.1317s0061, Cagra.1475s0005, Cagra.1491s0001, Cagra.1671s0384, Cagra.1725s0077,
Cagra.1725s0097, Cagra.1725s0098, Cagra.1735s0007, Cagra.1742s0024, Cagra.2306s0033, Cagra.2306s0034, Cagra.2636s0021, Cagra.2969s0006, Cagra.3166s0039, Cagra.3364s0005, Cagra.3392s0018, Cagra.4348s0003, Cagra.4586s0009, Cagra.5494s0015, Cagra.6845s0066, Cagra.7127s0008, Cagra.7458s0001

Targets with a motif in a conserved element (142):
Cagra.1365s0001, Cagra.3782s0017, Cagra.3528s0010, Cagra.0578s0009, Cagra.21986s0008, Cagra.12113s0007, Cagra.1062s0060, Cagra.0430s0055, Cagra.0716s0070, Cagra.1696s0012, Cagra.2552s0002, Cagra.0753s0013, Cagra.0062s0016, Cagra.3467s0049, Cagra.0824s0037, Cagra.2492s0001, Cagra.0487s0014, Cagra.1664s0001, Cagra.3706s0045, Cagra.3527s0017, Cagra.15822s0004, Cagra.2418s0015, Cagra.12562s0002, Cagra.1511s0001, Cagra.3782s0019,
Cagra.7055s0009, Cagra.2515s0031, Cagra.1562s0010, Cagra.0839s0007, Cagra.5118s0018, Cagra.13025s0011, Cagra.0635s0044, Cagra.13025s0012, Cagra.1961s0063, Cagra.4395s0193, Cagra.1301s0012, Cagra.1968s0026, Cagra.3285s0014, Cagra.0605s0036, Cagra.1642s0025, Cagra.0876s0036, Cagra.0622s0005, Cagra.3166s0005, Cagra.0050s0056, Cagra.1725s0099, Cagra.4686s0007, Cagra.0076s0004, Cagra.7242s0003, Cagra.0454s0002, Cagra.0016s0001,
Cagra.0891s0070, Cagra.0926s0048, Cagra.4093s0003, Cagra.2968s0019, Cagra.2471s0012, Cagra.2564s0006, Cagra.1226s0013, Cagra.1062s0024, Cagra.1843s0003, Cagra.7250s0006, Cagra.4395s0194, Cagra.3517s0004, Cagra.3181s0022, Cagra.1226s0012, Cagra.2564s0020, Cagra.0993s0010, Cagra.1721s0002, Cagra.1226s0098, Cagra.0456s0006, Cagra.0342s0028, Cagra.16070s0002, Cagra.5641s0060, Cagra.5017s0014, Cagra.1262s0038, Cagra.12696s0003,
Cagra.1517s0004, Cagra.1504s0036, Cagra.1418s0001, Cagra.0876s0006, Cagra.0686s0059, Cagra.3217s0004, Cagra.3807s0031, Cagra.3364s0001, Cagra.0301s0024, Cagra.3812s0002, Cagra.0635s0032, Cagra.2111s0001, Cagra.0612s0091, Cagra.0684s0032, Cagra.3696s0004, Cagra.6745s0011, Cagra.1262s0037, Cagra.3790s0009, Cagra.16435s0006, Cagra.3954s0016, Cagra.3706s0051, Cagra.3501s0019, Cagra.24523s0002, Cagra.3182s0003, Cagra.1968s0075,
Cagra.0487s0008, Cagra.0086s0004, Cagra.1317s0018, Cagra.3704s0005, Cagra.0210s0007, Cagra.1914s0024, Cagra.5013s0002, Cagra.0389s0012, Cagra.7254s0018, Cagra.1561s0054, Cagra.1629s0059, Cagra.0799s0015, Cagra.8407s0001, Cagra.1681s0006, Cagra.5557s0001, Cagra.1226s0001, Cagra.0086s0008, Cagra.1317s0067, Cagra.1504s0028, Cagra.2471s0055, Cagra.1226s0100, Cagra.1080s0001, Cagra.0612s0102, Cagra.0210s0014, Cagra.0993s0103,
Cagra.0887s0005, Cagra.4395s0141, Cagra.1960s0005, Cagra.0430s0054, Cagra.1317s0068, Cagra.0753s0014, Cagra.10840s0016, Cagra.1226s0053, Cagra.1889s0009, Cagra.3706s0052, Cagra.3514s0001, Cagra.0380s0062, Cagra.1268s0031, Cagra.16630s0002, Cagra.2026s0013, Cagra.4003s0031, Cagra.0578s0078

Regulon: Cagra.0925s0056 targets
